7,8-dihydroneopterin triphosphate biosynthesis in Bifidobacterium primatium

Class: Cofactor biosynthesis. Proteins placed by automatic annotation (unreviewed entries).

Sub-pathway: 7,8-dihydroneopterin triphosphate from GTP
Step 1 of 1: GTP cyclohydrolase I (EC 3.5.4.16). Genes: folE (CS006_01490, A0A2M9HAQ4)
  GTP + H2O = 7,8-dihydroneopterin 3'-triphosphate + formate + H(+) [RHEA:17473]
